Tetrahydrofolate biosynthesis in Paraperlucidibaca baekdonensis

Class: Cofactor biosynthesis. Proteins placed by automatic annotation (unreviewed entries).

Sub-pathway: 2-amino-4-hydroxy-6-hydroxymethyl-7,8-dihydropteridine diphosphate from 7,8-dihydroneopterin triphosphate
Step 3 of 4: dihydroneopterin aldolase (EC 4.1.2.25); 7,8-dihydroneopterin epimerase (EC 5.1.99.8). Genes: DFR26_0547 (A0A3E0H9G4)
  7,8-dihydroneopterin = 6-hydroxymethyl-7,8-dihydropterin + glycolaldehyde [RHEA:10540]
  7,8-dihydroneopterin = 7,8-dihydromonapterin [RHEA:45328]

Sub-pathway: 7,8-dihydrofolate from 2-amino-4-hydroxy-6-hydroxymethyl-7,8-dihydropteridine diphosphate and 4-aminobenzoate
Step 1 of 2: dihydropteroate synthase (EC 2.5.1.15). Genes: DFR26_0039 (A0A3E0H7Y9)
  (7,8-dihydropterin-6-yl)methyl diphosphate + 4-aminobenzoate = 7,8-dihydropteroate + diphosphate [RHEA:19949]
Step 2 of 2: tetrahydrofolate synthase (EC 6.3.2.17); dihydrofolate synthase (EC 6.3.2.12). Genes: DFR26_1801 (A0A3E0H2E1)
  (6S)-5,6,7,8-tetrahydrofolyl-(gamma-L-Glu)(n) + L-glutamate + ATP = (6S)-5,6,7,8-tetrahydrofolyl-(gamma-L-Glu)(n+1) + ADP + phosphate + H(+) [RHEA:10580]
  7,8-dihydropteroate + L-glutamate + ATP = 7,8-dihydrofolate + ADP + phosphate + H(+) [RHEA:23584]
  10-formyltetrahydrofolyl-(gamma-L-Glu)(n) + L-glutamate + ATP = 10-formyltetrahydrofolyl-(gamma-L-Glu)(n+1) + ADP + phosphate + H(+) [RHEA:51904]
  (6R)-5,10-methylenetetrahydrofolyl-(gamma-L-Glu)(n) + L-glutamate + ATP = (6R)-5,10-methylenetetrahydrofolyl-(gamma-L-Glu)(n+1) + ADP + phosphate + H(+) [RHEA:51912]

Sub-pathway: 5,6,7,8-tetrahydrofolate from 7,8-dihydrofolate
Step 1 of 1: dihydrofolate reductase (EC 1.5.1.3). Genes: DFR26_0218 (A0A3E0H8G8)
  (6S)-5,6,7,8-tetrahydrofolate + NADP(+) = 7,8-dihydrofolate + NADPH + H(+) [RHEA:15009]

Not placed at a step:
Other members. Genes: DFR26_0020 (A0A3E0H7Z0)
